Organism: Candidatus Acidiferrum panamense. Proteins placed by automatic annotation (unreviewed entries).

Sub-pathway: L-proline from L-glutamate 5-semialdehyde
Step 1 of 1: pyrroline-5-carboxylate reductase (EC 1.5.1.2). Genes: proC (HRJ53_13075, A0A7V8NQZ0)
  L-proline + NAD(+) = (S)-1-pyrroline-5-carboxylate + NADH + 2 H(+) [RHEA:14105]
  L-proline + NADP(+) = (S)-1-pyrroline-5-carboxylate + NADPH + 2 H(+) [RHEA:14109]

Pathway: L-proline biosynthesis (amino-acid biosynthesis) in Candidatus Acidiferrum panamense.
